A KEGG organism pathway
Organism: Sulfurisphaera ohwakuensis (Prokaryotes > Archaea > Thermoproteota > Sulfurisphaera)
The steps and any description are KEGG's general ones. This genome's genes are matched to them by orthology.

[Genes]
secY (D1869_01815): preprotein translocase subunit SecY [K03076]
ftsY (D1869_07715): signal recognition particle-docking protein FtsY [K03110]
D1869_07510: signal recognition particle protein [K03106; EC 3.6.5.4]
tatA (D1869_02840): twin-arginine translocase TatA/TatE family subunit [K03116]
D1869_02845: hypothetical protein [K03116]
tatA (D1869_14065): twin-arginine translocase TatA/TatE family subunit [K03116]
tatC (D1869_02850): twin-arginine translocase subunit TatC [K03118]

The pathway described above: Bacterial secretion system - Sulfurisphaera ohwakuensis
KEGG pathway soh03070
Class: Environmental Information Processing > Membrane transport
